Organism: Cardiobacterium hominis NCTC10426, genome GCF_900637305.1 (Gammaproteobacteria); 1 of 4 orthologous groups of one pathway present.

- ProC, Pyrroline-5-carboxylate reductase (COG0345; EC 1.5.1.2): EL199_RS10235 (WP_004141675.1, 280 aa)
  (1) L-proline + NAD(+) = (S)-1-pyrroline-5-carboxylate + NADH + 2 H(+). (2) L-proline + NADP(+) = (S)-1-pyrroline-5-carboxylate + NADPH + 2 H(+)
Not found in this genome: ProB (COG0263), ProA (COG0014), OCDMu (COG2423)

Pathway or system: Proline biosynthesis.
